Glyoxylate cycle in Reticulibacter mediterranei

Class: Carbohydrate metabolism. Proteins placed by automatic annotation (unreviewed entries).

Sub-pathway: (S)-malate from isocitrate
Step 2 of 2: malate synthase (EC 2.3.3.9). Genes: KSF_025220 (A0A8J3IBQ8)
  glyoxylate + acetyl-CoA + H2O = (S)-malate + CoA + H(+) [RHEA:18181]
